Organism: Amedibacillus dolichus. Proteins placed by automatic annotation (unreviewed entries).

Sub-pathway: D-glyceraldehyde 3-phosphate and glycerone phosphate from D-glucose
Step 3 of 4: diphosphate--fructose-6-phosphate 1-phosphotransferase (EC 2.7.1.90). Genes: pfp (DWZ83_06615, A0A415PBN4)
  beta-D-fructose 6-phosphate + diphosphate = beta-D-fructose 1,6-bisphosphate + phosphate + H(+) [RHEA:13613]
Step 3 of 4: 6-phosphofructokinase (EC 2.7.1.11). Genes: pfkA (DWZ83_00385, A0A415PRP7)
  beta-D-fructose 6-phosphate + ATP = beta-D-fructose 1,6-bisphosphate + ADP + H(+) [RHEA:16109]

Sub-pathway: D-glyceraldehyde 3-phosphate from glycerone phosphate
Step 1 of 1: triose-phosphate isomerase (EC 5.3.1.1). Genes: tpiA (DWZ83_02995, A0A415PN89)
  D-glyceraldehyde 3-phosphate = dihydroxyacetone phosphate [RHEA:18585]

Sub-pathway: pyruvate from D-glyceraldehyde 3-phosphate
Step 2 of 5: phosphoglycerate kinase (EC 2.7.2.3). Genes: pgk (DWZ83_03000, A0A415PMY3)
  (2R)-3-phosphoglycerate + ATP = (2R)-3-phospho-glyceroyl phosphate + ADP [RHEA:14801]
Step 3 of 5: phosphoglycerate mutase (2,3-diphosphoglycerate-dependent) (EC 5.4.2.11); phosphoglycerate mutase (2,3-diphosphoglycerate-independent) (EC 5.4.2.12). Genes: DWZ83_10610 (A0A415NXB2)
  (2R)-2-phosphoglycerate = (2R)-3-phosphoglycerate [RHEA:15901]
Step 4 of 5: phosphopyruvate hydratase (EC 4.2.1.11). Genes: eno (DWZ83_03470, A0A415PN75)
  (2R)-2-phosphoglycerate = phosphoenolpyruvate + H2O [RHEA:10164]
Step 5 of 5: pyruvate kinase (EC 2.7.1.40). Genes: pyk (DWZ83_00380, A0A415PRL9)
  pyruvate + ATP = phosphoenolpyruvate + ADP + H(+) [RHEA:18157]

Pathway: glycolysis (carbohydrate degradation) in Amedibacillus dolichus.
